Organism: Amborella trichopoda
Source: MapMan bin assignment (PLAZA 5.0)

Genes assigned to this bin (2):
- ATR0789G085
- ATR0048G030

MapMan bin: Protein modification > lipidation > N-terminal myristoylation > N-myristoyltransferase
Identifier: 18.3.1.1
Parent bin: Protein modification > lipidation > N-terminal myristoylation
